EMBL GEMs Tetragenococcus muriaticus DSM 15685: Methylglyoxal Metabolism
Organism: Tetragenococcus muriaticus DSM 15685
6 reactions and 8 genes.
The model file names no subsystems; reactions are grouped by the subsystem or pathway that their identifiers have in BiGG, VMH, KEGG or MetaCyc, so a group may be only a fragment of its pathway.

- Dihydroxyacetone phosphate → Methylglyoxal + Phosphate in the cytosol. Methylglyoxal synthase (EC 4.2.3.3), encoded by WP_028789431.1 (can also be spontaneous).
- H+ + Methylglyoxal + NADPH → Acetol + NADP+ in the cytosol. Aldose reductase (methylglyoxal) (EC 1.1.1.-), encoded by WP_028789659.1 or WP_028790629.1 or WP_028791138.1 or WP_028791139.1.
- H+ + Methylglyoxal + NADH → D-Lactaldehyde + NAD+ in the cytosol. D-Lactaldehyde:NAD+ 1-oxidoreductase (EC 1.1.1.79), encoded by WP_051176775.1.
- H+ + Methylglyoxal + NADPH → L-Lactaldehyde + NADP+ in the cytosol. L-Lactaldehyde:NADP+ 1-oxidoreductase (EC 1.2.1.49), no gene assigned.
- Reduced glutathione + Methylglyoxal → (R)-S-Lactoylglutathione in the cytosol. Lactoylglutathione lyase (EC 4.4.1.5), encoded by WP_028790133.1.
- H2O + (R)-S-Lactoylglutathione → Reduced glutathione + H+ + D-Lactate in the cytosol. Hydroxyacylglutathione hydrolase (EC 3.1.2.6), encoded by WP_028790116.1.

Genes: WP_028789659.1, WP_028790629.1, WP_028791138.1, WP_028791139.1, WP_028790116.1, WP_051176775.1, WP_028790133.1, WP_028789431.1